Organism: Halobacillus dabanensis. Proteins placed by automatic annotation (unreviewed entries).

Sub-pathway: L-cysteine from L-serine
Step 1 of 2: serine O-acetyltransferase (EC 2.3.1.30). Genes: SAMN04487936_11665 (A0A1I4AA65)
  L-serine + acetyl-CoA = O-acetyl-L-serine + CoA [RHEA:24560]
Step 2 of 2: cysteine synthase (EC 2.5.1.47). Genes: SAMN04487936_11311 (A0A1I3Z744), SAMN04487936_11349 (A0A1I3ZAW2)
  O-acetyl-L-serine + hydrogen sulfide = L-cysteine + acetate [RHEA:14829]

Pathway: L-cysteine biosynthesis (amino-acid biosynthesis) in Halobacillus dabanensis.
